Methionine biosynthesis in Moorena producens PAL-8-15-08-1

Genome GCF_001767235.1 (Cyanobacteriota); 5 of 10 orthologous groups present.

- ThrA, Homoserine dehydrogenase (COG0460; EC 1.1.1.3): BJP34_RS21225 (WP_070394062.1, 437 aa)
  (1) L-homoserine + NAD(+) = L-aspartate 4-semialdehyde + NADH + H(+). (2) L-homoserine + NADP(+) = L-aspartate 4-semialdehyde + NADPH + H(+)
- MetC, Cystathionine gamma-synthase (COG0626; EC 2.5.1.48): BJP34_RS06990 (WP_070391723.1, 372 aa), BJP34_RS10520 (WP_070392301.1, 391 aa), BJP34_RS12105 (WP_070396629.1, 386 aa)
  O-succinyl-L-homoserine + L-cysteine = L,L-cystathionine + succinate + H(+)
- MetH1, Methionine synthase I (cobalamin-dependent), methyltransferase domain (COG0646; EC 2.1.1.13): BJP34_RS11105 (WP_070392400.1, 1203 aa)
  (6S)-5-methyl-5,6,7,8-tetrahydrofolate + L-homocysteine = (6S)-5,6,7,8-tetrahydrofolate + L-methionine
- MetH2, Methionine synthase I, cobalamin-binding domain (COG1410; EC 2.1.1.13): BJP34_RS11105 (WP_070392400.1, 1203 aa)
  (6S)-5-methyl-5,6,7,8-tetrahydrofolate + L-homocysteine = (6S)-5,6,7,8-tetrahydrofolate + L-methionine
- MetK, S-adenosylmethionine synthetase (COG0192; EC 2.5.1.6): BJP34_RS21205 (WP_070394058.1, 420 aa)
  L-methionine + ATP + H2O = S-adenosyl-L-methionine + phosphate + diphosphate
Not found in this genome: MetA (COG1897), MET2 (COG2021), MET17 (COG2873), MetE (COG0620), MetK2 (COG1812)
